Organism: Sphingomonas changnyeongensis. Proteins placed by automatic annotation (unreviewed entries).

Member: D-alanine--D-alanine ligase (EC 6.3.2.4). Genes: ddl (GVO57_00545, A0A7Z2S7G6)
  2 D-alanine + ATP = D-alanyl-D-alanine + ADP + phosphate + H(+) [RHEA:11224]
Member: UDP-N-acetylmuramate dehydrogenase (EC 1.3.1.98). Genes: murB (GVO57_00550, A0A7Z2NYD7)
  UDP-N-acetyl-alpha-D-muramate + NADP(+) = UDP-N-acetyl-3-O-(1-carboxyvinyl)-alpha-D-glucosamine + NADPH + H(+) [RHEA:12248]
Member: glutamate racemase (EC 5.1.1.3). Genes: murI (GVO57_11695, A0A7Z2NX09)
  L-glutamate = D-glutamate [RHEA:12813]
Member: UDP-N-acetylmuramoyl-L-alanyl-D-glutamate--2,6-diaminopimelate ligase (EC 6.3.2.13). Genes: murE (GVO57_00585, A0A7Z2S8A1)
  UDP-N-acetyl-alpha-D-muramoyl-L-alanyl-D-glutamate + meso-2,6-diaminopimelate + ATP = UDP-N-acetyl-alpha-D-muramoyl-L-alanyl-gamma-D-glutamyl-meso-2,6-diaminopimelate + ADP + phosphate + H(+) [RHEA:23676]
Member: peptidoglycan glycosyltransferase (EC 2.4.99.28). Genes: GVO57_03470 (A0A7Z2S763), GVO57_01065 (A0A7Z2S7I9), GVO57_12665 (A0A7Z2S8J8)
  [GlcNAc-(1->4)-Mur2Ac(oyl-L-Ala-gamma-D-Glu-L-Lys-D-Ala-D-Ala)](n)-di-trans,octa-cis-undecaprenyl diphosphate + beta-D-GlcNAc-(1->4)-Mur2Ac(oyl-L-Ala-gamma-D-Glu-L-Lys-D-Ala-D-Ala)-di-trans,octa-cis-undecaprenyl diphosphate = [GlcNAc-(1->4)-Mur2Ac(oyl-L-Ala-gamma-D-Glu-L-Lys-D-Ala-D-Ala)](n+1)-di-trans,octa-cis-undecaprenyl diphosphate + di-trans,octa-cis-undecaprenyl diphosphate + H(+) [RHEA:23708]
Member: phospho-N-acetylmuramoyl-pentapeptide-transferase (EC 2.7.8.13). Genes: mraY (GVO57_00575, A0A7Z2S4S8)
  UDP-N-acetyl-alpha-D-muramoyl-L-alanyl-gamma-D-glutamyl-meso-2,6-diaminopimeloyl-D-alanyl-D-alanine + di-trans,octa-cis-undecaprenyl phosphate = di-trans,octa-cis-undecaprenyl diphospho-N-acetyl-alpha-D-muramoyl-L-alanyl-D-glutamyl-meso-2,6-diaminopimeloyl-D-alanyl-D-alanine + UMP [RHEA:28386]
Other members. Genes: GVO57_05960 (A0A7Z2NVY1), GVO57_05950 (A0A7Z2NW24), murJ (GVO57_12630, A0A7Z2NY24)

Pathway: peptidoglycan biosynthesis (cell wall biogenesis) in Sphingomonas changnyeongensis.
